CTP biosynthesis via salvage pathway in Aspergillus novofumigatus IBT 16806

Class: Pyrimidine metabolism. Proteins placed by automatic annotation (unreviewed entries).

Sub-pathway: CTP from cytidine
Step 1 of 3: uridine/cytidine kinase (EC 2.7.1.48). Genes: P174DRAFT_416207 (A0A2I1CLI3)
  uridine + ATP = UMP + ADP + H(+) [RHEA:16825]
  cytidine + ATP = CMP + ADP + H(+) [RHEA:24674]
